Porphyrin metabolism - Phocaeicola coprophilus
KEGG pathway pcop00860
Organism: Phocaeicola coprophilus (Prokaryotes > Bacteria > Bacteroidota > Phocaeicola)
Projected from a reference pathway through KEGG orthologs, so not all of it need apply to this organism.
Class: Metabolism > Metabolism of cofactors and vitamins

Porphyrins are a group of chemical compounds with the backbone ring structure consisting of four linked pyrrole units. Metal complexes of porphyrins, as well as those of corrinoids with the one-carbon shorter ring structure, play important biological roles. They include iron-containing heme, magnesium-containing chlorophyll, nickel-containing coenzyme F430 and cobalt-containing cobamide (such as vitamin B12 coenzyme) as shown in this map.

Cobalamin biosynthesis, cobyrinate a,c-diamide => cobalamin (module M00122, complete in this genome)
1) Cob(II)yrinate a,c diamide => Adenosyl cobyrinate a,c diamide. 2 ATP + 2 Cob(II)yrinate a,c diamide + [Reduced NADPH---hemoprotein reductase] <=> 2 Triphosphate + 2 Adenosyl cobyrinate a,c diamide + [Oxidized NADPH---hemoprotein reductase] (R12184, EC 2.5.1.17). Catalysed by cob(I)alamin adenosyltransferase: I6J50_13785.
2) Adenosyl cobyrinate a,c diamide => Adenosyl cobyrinate hexaamide. Adenosyl cobyrinate a,c diamide + 4 L-Glutamine + 4 ATP + 4 H2O <=> Adenosyl cobyrinate hexaamide + 4 L-Glutamate + 4 Orthophosphate + 4 ADP (R05225, EC 6.3.5.10). Catalysed by adenosylcobyric acid synthase: I6J50_05825.
3) Adenosyl cobyrinate hexaamide => Adenosyl cobinamide. ATP + Adenosyl cobyrinate hexaamide + (R)-1-Aminopropan-2-ol <=> ADP + Orthophosphate + Adenosyl cobinamide (R07302, EC 6.3.1.10). Catalysed by adenosylcobinamide-phosphate synthase: cobD (I6J50_05835).
4) Adenosyl cobinamide => Adenosyl cobinamide phosphate. Adenosyl cobinamide + ATP <=> Adenosyl cobinamide phosphate + ADP (R05221, EC 2.7.1.156). Catalysed by adenosylcobinamide kinase / adenosylcobinamide-phosphate guanylyltransferase: cobU (I6J50_05975). Alternatively: Adenosyl cobinamide + GTP <=> Adenosyl cobinamide phosphate + GDP (R06558, EC 2.7.1.156). Catalysed by adenosylcobinamide kinase / adenosylcobinamide-phosphate guanylyltransferase: cobU.
Alternative to steps 3-4: Adenosyl cobyrinate hexaamide => Adenosyl cobinamide phosphate. Adenosyl cobyrinate hexaamide + D-1-Aminopropan-2-ol O-phosphate + ATP <=> Adenosyl cobinamide phosphate + ADP + Orthophosphate (R06529, EC 6.3.1.10). Catalysed by adenosylcobinamide-phosphate synthase: cobD.
5) Adenosyl cobinamide phosphate => Adenosine-GDP-cobinamide. Adenosyl cobinamide phosphate + GTP <=> Adenosine-GDP-cobinamide + Diphosphate (R05222, EC 2.7.7.62). Catalysed by adenosylcobinamide kinase / adenosylcobinamide-phosphate guanylyltransferase: cobU.
6) New starting compound: Dimethylbenzimidazole => N1-(5-Phospho-alpha-D-ribosyl)-5,6-dimethylbenzimidazole. Nicotinate D-ribonucleotide + Dimethylbenzimidazole <=> Nicotinate + N1-(5-Phospho-alpha-D-ribosyl)-5,6-dimethylbenzimidazole + H+ (R04148, EC 2.4.2.21). Catalysed by nicotinate-nucleotide--dimethylbenzimidazole phosphoribosyltransferase: cobT (I6J50_05970).
7) N1-(5-Phospho-alpha-D-ribosyl)-5,6-dimethylbenzimidazole => alpha-Ribazole. N1-(5-Phospho-alpha-D-ribosyl)-5,6-dimethylbenzimidazole + H2O <=> alpha-Ribazole + Orthophosphate (R04594, EC 3.1.3.73). Catalysed by alpha-ribazole phosphatase: cobC (I6J50_05960).
8) Adenosine-GDP-cobinamide + alpha-Ribazole => Cobamide coenzyme. Cobamide coenzyme + GMP <=> Adenosine-GDP-cobinamide + alpha-Ribazole (R05223, EC 2.7.8.26). Catalysed by adenosylcobinamide-GDP ribazoletransferase: I6J50_05965.

Further reactions
Cobyrinate => Cob(II)yrinate a,c diamide. Cobyrinate + 2 L-Glutamine + 2 ATP + 2 H2O <=> Cob(II)yrinate a,c diamide + 2 L-Glutamate + 2 ADP + 2 Orthophosphate (R05815, EC 6.3.5.11). Catalysed by cobyrinic acid a,c-diamide synthase: I6J50_05820.
Hydrogenobyrinate => Hydrogenobyrinate a,c diamide. Hydrogenobyrinate + 2 L-Glutamine + 2 ATP + 2 H2O <=> Hydrogenobyrinate a,c diamide + 2 Orthophosphate + 2 L-Glutamate + 2 ADP (R05224, EC 6.3.5.9). Catalysed by cobyrinic acid a,c-diamide synthase: I6J50_05820.
Hydrogenobyrinate a,c diamide => Cob(II)yrinate a,c diamide. Hydrogenobyrinate a,c diamide + Cobalt ion + ATP + H2O <=> Cob(II)yrinate a,c diamide + Orthophosphate + ADP + H+ (R05227, EC 6.6.1.2). Catalysed by cobaltochelatase CobN: I6J50_04040.
L-Glutamate => L-Glutamyl-tRNA(Glu). tRNA(Glu) + L-Glutamate + ATP <=> L-Glutamyl-tRNA(Glu) + Diphosphate + AMP (R05578, EC 6.1.1.17). Catalysed by glutamyl-tRNA synthetase: I6J50_14205.
Hydroxymethylbilane => Uroporphyrinogen III. Hydroxymethylbilane <=> Uroporphyrinogen III + H2O (R03165, EC 4.2.1.75). Catalysed by uroporphyrinogen-III synthase: I6J50_14675.
Uroporphyrinogen III => Coproporphyrinogen III. Uroporphyrinogen III <=> Coproporphyrinogen III + 4 CO2 (R03197, EC 4.1.1.37). Catalysed by uroporphyrinogen decarboxylase: I6J50_00900.
Cob(I)yrinate a,c diamide => Adenosyl cobyrinate a,c diamide. Cob(I)yrinate a,c diamide + ATP <=> Adenosyl cobyrinate a,c diamide + Triphosphate (R05220, EC 2.5.1.17). Catalysed by cob(I)alamin adenosyltransferase: I6J50_13785.
Uroporphyrinogen I => Coproporphyrinogen I. Uroporphyrinogen I <=> Coproporphyrinogen I + 4 CO2 (R04972, EC 4.1.1.37). Catalysed by uroporphyrinogen decarboxylase: I6J50_00900.
Cob(I)alamin => Cobamide coenzyme. ATP + Cob(I)alamin <=> Triphosphate + Cobamide coenzyme (R01492, EC 2.5.1.17). Catalysed by cob(I)alamin adenosyltransferase: I6J50_13785.
L-Threonine O-3-phosphate => D-1-Aminopropan-2-ol O-phosphate. L-Threonine O-3-phosphate <=> D-1-Aminopropan-2-ol O-phosphate + CO2 (R06530, EC 4.1.1.81). Catalysed by threonine-phosphate decarboxylase: I6J50_05830.
Cobinamide => Adenosyl cobinamide. ATP + Cobinamide <=> Triphosphate + Adenosyl cobinamide (R07268, EC 2.5.1.17). Catalysed by cob(I)alamin adenosyltransferase: I6J50_13785.

Modules complete in this genome
Cobalamin biosynthesis, cobyrinate a,c-diamide => cobalamin (M00122)
